# Cell cycle organisation > DNA replication > elongation > DNA polymerase alpha complex > primase component POLA3

Organism: Glycine max
Source: MapMan bin assignment (PLAZA 5.0)

Genes assigned to this bin (2):
- LOC100806321 (probable DNA primase large subunit)
- LOC100816023 (probable DNA primase large subunit)

Identifier: 13.2.3.1.3
Parent bin: Cell cycle organisation > DNA replication > elongation > DNA polymerase alpha complex
